# Glycerophospholipid metabolism - Aminobacter sp. MSH1
KEGG pathway amih00564
Organism: Aminobacter sp. MSH1 (Prokaryotes > Bacteria > Alphaproteobacteria > Aminobacter)
Derived from the reference map by orthology, which does not show that the pathway is active here.
Class: Metabolism > Lipid metabolism

[Phosphatidylcholine (PC) biosynthesis, PE => PC (module M00091, complete in this genome)]
Step 1: Phosphatidylethanolamine => Phosphatidyl-N-methylethanolamine. S-Adenosyl-L-methionine + Phosphatidylethanolamine <=> S-Adenosyl-L-homocysteine + Phosphatidyl-N-methylethanolamine (R02056, EC 2.1.1.17). Catalysed by phosphatidylethanolamine/phosphatidyl-N-methylethanolamine N-methyltransferase: CO731_00866.
Step 2: Phosphatidyl-N-methylethanolamine => Phosphatidyl-N-dimethylethanolamine. S-Adenosyl-L-methionine + Phosphatidyl-N-methylethanolamine <=> S-Adenosyl-L-homocysteine + Phosphatidyl-N-dimethylethanolamine (R03424, EC 2.1.1.71). Catalysed by phosphatidylethanolamine/phosphatidyl-N-methylethanolamine N-methyltransferase: CO731_00866.
Step 3: Phosphatidyl-N-dimethylethanolamine => Phosphatidylcholine. S-Adenosyl-L-methionine + Phosphatidyl-N-dimethylethanolamine <=> S-Adenosyl-L-homocysteine + Phosphatidylcholine (R01320, EC 2.1.1.71). Catalysed by phosphatidylethanolamine/phosphatidyl-N-methylethanolamine N-methyltransferase: CO731_00866.

[Phosphatidylethanolamine (PE) biosynthesis, PA => PS => PE (module M00093, complete in this genome)]
Step 1: Phosphatidate => CDP-diacylglycerol. CTP + Phosphatidate <=> Diphosphate + CDP-diacylglycerol (R01799, EC 2.7.7.41). Catalysed by phosphatidate cytidylyltransferase: cdsA (CO731_03349).
Step 2: CDP-diacylglycerol => Phosphatidylserine. CDP-diacylglycerol + L-Serine <=> CMP + Phosphatidylserine (R01800, EC 2.7.8.8). Catalysed by CDP-diacylglycerol---serine O-phosphatidyltransferase: CO731_04230.
Step 3: Phosphatidylserine => Phosphatidylethanolamine. Phosphatidylserine <=> Phosphatidylethanolamine + CO2 (R02055, EC 4.1.1.65). Catalysed by phosphatidylserine decarboxylase: CO731_04231.

[Further reactions]
1,2-Diacyl-sn-glycerol => Phosphatidate. ATP + 1,2-Diacyl-sn-glycerol <=> ADP + Phosphatidate (R02240, EC 2.7.1.107). Catalysed by diacylglycerol kinase (ATP): dgkA (CO731_03267); diacylglycerol kinase (ATP): dagK (CO731_02477).
sn-Glycero-3-phosphocholine => sn-Glycerol 3-phosphate + Choline. sn-Glycero-3-phosphocholine + H2O <=> Choline + sn-Glycerol 3-phosphate (R01030, EC 3.1.4.46). Catalysed by glycerophosphoryl diester phosphodiesterase: ugpQ (CO731_03934).
sn-Glycerol 3-phosphate <=> Glycerone phosphate. sn-Glycerol 3-phosphate + NAD+ <=> Glycerone phosphate + NADH + H+ (R00842, EC 1.1.1.94). Catalysed by glycerol-3-phosphate dehydrogenase (NAD(P)+): gpsA (CO731_01135).
1-Acyl-sn-glycerol 3-phosphate => Phosphatidate. Phosphatidate + CoA <=> 1-Acyl-sn-glycerol 3-phosphate + Acyl-CoA (R02241, EC 2.3.1.51). Catalysed by 1-acyl-sn-glycerol-3-phosphate acyltransferase: CO731_01726.
sn-Glycerol 3-phosphate <=> Glycerone phosphate. sn-Glycerol 3-phosphate + NADP+ <=> Glycerone phosphate + NADPH + H+ (R00844, EC 1.1.1.94). Catalysed by glycerol-3-phosphate dehydrogenase (NAD(P)+): gpsA.
sn-Glycerol 3-phosphate <=> Glycerone phosphate. sn-Glycerol 3-phosphate + FAD <=> Glycerone phosphate + FADH2 (R00848, EC 1.1.5.3). Catalysed by glycerol-3-phosphate dehydrogenase: glpD_1 (CO731_03538), glpD_2 (CO731_04061).
sn-Glycerol 3-phosphate => 1-Acyl-sn-glycerol 3-phosphate. Acyl phosphate + sn-Glycerol 3-phosphate <=> 1-Acyl-sn-glycerol 3-phosphate + Orthophosphate (R12241, EC 2.3.1.275). Catalysed by acyl phosphate:glycerol-3-phosphate acyltransferase: plsY (CO731_03311).
sn-Glycero-3-phosphoethanolamine => Ethanolamine + sn-Glycerol 3-phosphate. sn-Glycero-3-phosphoethanolamine + H2O <=> Ethanolamine + sn-Glycerol 3-phosphate (R01470, EC 3.1.4.46). Catalysed by glycerophosphoryl diester phosphodiesterase: ugpQ.
2-Acyl-sn-glycero-3-phosphoethanolamine => Phosphatidylethanolamine. Acyl-[acyl-carrier protein] + 2-Acyl-sn-glycero-3-phosphoethanolamine <=> Acyl-carrier protein + Phosphatidylethanolamine (R04864, EC 2.3.1.40). Catalysed by acyl-[acyl-carrier-protein]-phospholipid O-acyltransferase / long-chain-fatty-acid--[acyl-carrier-protein] ligase: aas_1 (CO731_04229).
CDP-diacylglycerol => Phosphatidylglycerophosphate. CDP-diacylglycerol + sn-Glycerol 3-phosphate <=> CMP + Phosphatidylglycerophosphate (R01801, EC 2.7.8.5). Catalysed by CDP-diacylglycerol---glycerol-3-phosphate 3-phosphatidyltransferase: pgsA_2 (CO731_04184).
CDP-diacylglycerol + Phosphatidylglycerol => Cardiolipin. Phosphatidylglycerol + CDP-diacylglycerol <=> Cardiolipin + CMP (R02030, EC 2.7.8.41). Catalysed by cardiolipin synthase (CMP-forming): pgsA_1 (CO731_04170).
Phosphatidylglycerol => Cardiolipin. Phosphatidylglycerol + Phosphatidylethanolamine <=> Cardiolipin + Ethanolamine (R11062, EC 2.7.8.-). Catalysed by cardiolipin synthase C: cls (CO731_04830).
CDP-diacylglycerol => Phosphatidylcholine. CDP-diacylglycerol + Choline <=> CMP + Phosphatidylcholine (R05794, EC 2.7.8.24). Catalysed by phosphatidylcholine synthase: pcs (CO731_03463).

[Other genes on the map]
ytpA_1 (CO731_02133): Phospholipase YtpA [K01048; EC 3.1.1.5]

[Modules complete in this genome]
Phosphatidylcholine (PC) biosynthesis, PE => PC (M00091)
Phosphatidylethanolamine (PE) biosynthesis, PA => PS => PE (M00093)
